L-cysteine biosynthesis in Acidovorax carolinensis

Class: Amino-acid biosynthesis. Proteins placed by automatic annotation (unreviewed entries).

Sub-pathway: L-cysteine from L-serine
Step 2 of 2: cysteine synthase (EC 2.5.1.47). Genes: CBP34_05400 (A0A240U053), CBP34_02855 (A0A240U092), CBP36_03325 (A0A240UAE3), CBP36_06050 (A0A240UAF2)
  O-acetyl-L-serine + hydrogen sulfide = L-cysteine + acetate [RHEA:14829]
